A KEGG organism pathway
Organism: Shewanella psychropiezotolerans (Prokaryotes > Bacteria > other Gammaproteobacteria > Shewanella)
Projected from a reference pathway through KEGG orthologs, so not all of it need apply to this organism.
Only part of this genome's gene assignments is listed here.

Reaction sequence 1
Step 1: Acetyl-CoA <=> Acetyl phosphate. Acetyl-CoA + Orthophosphate <=> CoA + Acetyl phosphate (R00230, EC 2.3.1.8). Catalysed by phosphate acetyltransferase: FM037_10720.
Step 2: Acetyl phosphate <=> Acetate. ATP + Acetate <=> ADP + Acetyl phosphate (R00315, EC 2.7.2.1). Catalysed by acetate kinase: FM037_10725.

Further reactions
- L-Glutamate => 2-Oxoglutarate. L-Glutamate + NAD+ + H2O <=> 2-Oxoglutarate + Ammonia + NADH + H+ (R00243, EC 1.4.1.2). Catalysed by glutamate dehydrogenase: FM037_12195.
- Taurine => 5-L-Glutamyl-taurine. (5-L-Glutamyl)-peptide + Taurine <=> Peptide + 5-L-Glutamyl-taurine (R01687, EC 2.3.2.2). Catalysed by gamma-glutamyltranspeptidase / glutathione hydrolase: ggt (FM037_17085).
- L-Alanine <=> Pyruvate. L-Alanine + NAD+ + H2O <=> Pyruvate + Ammonia + NADH + H+ (R00396, EC 1.4.1.1). Catalysed by alanine dehydrogenase: ald (FM037_14950).

Name of this pathway: Taurine and hypotaurine metabolism - Shewanella psychropiezotolerans
KEGG pathway spsh00430
Class: Metabolism > Metabolism of other amino acids

Modules complete in this genome
- Phosphate acetyltransferase-acetate kinase pathway, acetyl-CoA => acetate (M00579)
